A KEGG organism pathway
Organism: Monodelphis domestica (gray short-tailed opossum) (Eukaryotes > Animals > Mammals > Didelphimorphia)
Genes are placed on KEGG's reference pathway by orthology. The organism may not use every step.

[Interactions and regulation (reference wiring, genes placed by orthology)]
* GHRH activates GHRHR.
* GHRHR activates GNAS/100029582 [GNAS].
* GNAS/100029582 [GNAS] activates ADCY1 group (ADCY1, ADCY2, ADCY3, ADCY4, ADCY5, ADCY7, ADCY8, ADCY9, ADCY10).
* ADCY1 group activates 3',5'-Cyclic AMP.
* 3',5'-Cyclic AMP activates PRKACB/PRKACA/100032298 [PKA].
* PRKACB/PRKACA/100032298 [PKA] activates CREB1 group (CREB1, ATF2, ATF4, CREB3L2, CREB3L4, CREB3L3, CREB3L1, CREB3, CREB5, ATF6B) by phosphorylation.
* PRKACB/PRKACA/100032298 [PKA] indirectly activates CACNA1S group (CACNA1S, CACNA1C, CACNA1D, CACNA1F).
* CREB1 group induces expression of POU1F1 and FOS.
* FOS induces expression of GH1.
* POU1F1 induces expression of GH1.
* SST activates SSTR1 group (SSTR1, SSTR2, SSTR3, SSTR5).
* SSTR1 group activates GNAI1/GNAI3/GNAI2.
* GNAI1/GNAI3/GNAI2 inhibits ADCY1 group.
* GHRL activates GHSR.
* GHSR activates GNAQ/GNA11.
* GHSR binds MRAP2.
* GNAQ/GNA11 activates PLCB4 group (PLCB4, PLCB1, PLCB2, PLCB3).
* PLCB4 group activates Diacylglycerol and D-myo-Inositol 1,4,5-trisphosphate.
* Diacylglycerol activates PRKCA/PRKCB.
* D-myo-Inositol 1,4,5-trisphosphate activates ITPR1/ITPR2/ITPR3.
* Calcium cation activates PRKCA/PRKCB.
* PRKCA/PRKCB activates CACNA1S group.
* GH1 activates GHR.
* GHR activates JAK2.
* JAK2 activates PLCG1/PLCG2, SHC1/SHC3/SHC4, STAT1 group (STAT1, STAT3, STAT5A, STAT5B), IRS1 group (IRS1, IRS4, IRS2, 103100498 [IRS3]) and PTK2.
* PLCG1/PLCG2 activates Diacylglycerol and D-myo-Inositol 1,4,5-trisphosphate.
* SHC1/SHC3/SHC4 activates GRB2.
* GRB2 activates SOS1/SOS2.
* SOS1/SOS2 activates HRAS group (HRAS, KRAS, NRAS, 100022523 [NRAS]).
* HRAS group activates RAF1.
* RAF1 activates MAP2K1/MAP2K2 by phosphorylation.
* MAP2K1/MAP2K2 activates MAPK1/MAPK3 by phosphorylation.
* MAPK1/MAPK3 induces expression of IGF1, JUNB, SOCS2/SOCS3/100616780 [SOCS1], IGFALS, FOS and IGFBP3.
* IRS1 group activates PIK3R1 group (PIK3R1, PIK3R2, PIK3R3, PIK3CA, PIK3CB, PIK3CD).
* PIK3R1 group activates AKT2/AKT1/AKT3.
* AKT2/AKT1/AKT3 inhibits GSK3B.
* AKT2/AKT1/AKT3 indirectly activates MTOR.
* MTOR induces expression of IGF1, JUNB, SOCS2/SOCS3/100616780 [SOCS1], IGFALS, FOS and IGFBP3.
* GSK3B represses expression of IGF1, JUNB, SOCS2/SOCS3/100616780 [SOCS1], IGFALS, FOS and IGFBP3.
* STAT1 group induces expression of IGF1, JUNB, SOCS2/SOCS3/100616780 [SOCS1], IGFALS, FOS and IGFBP3.
* PTK2 activates CRK/CRKL.
* CRK/CRKL activates MAP3K1.
* MAP3K1 activates MAP2K3/MAP2K4/MAP2K6 by phosphorylation.
* MAP2K3/MAP2K4/MAP2K6 activates MAPK9/MAPK10 and MAPK12 group (MAPK12, MAPK11, MAPK14, MAPK13) by phosphorylation.

[Genes]
* GHRH (100032812): growth hormone releasing hormone [K05260]
* GHRHR (100029724): growth hormone-releasing hormone receptor [K04584]
* GNAS (100021523): GNAS complex locus [K04632]
* 100029582: guanine nucleotide-binding protein G(s) subunit alpha [K04632]
* ADCY1 (100030463): adenylate cyclase 1 [K08041; EC 4.6.1.1]
* ADCY2 (100013164): adenylate cyclase 2 [K08042; EC 4.6.1.1]
* ADCY3 (100025332): adenylate cyclase 3 [K08043; EC 4.6.1.1]
* ADCY4 (100030872): adenylate cyclase 4 [K08044; EC 4.6.1.1]
* ADCY5 (100019274): adenylate cyclase 5 [K08045; EC 4.6.1.1]
* ADCY7 (100013823): adenylate cyclase 7 [K08047; EC 4.6.1.1]
* ADCY8 (100026554): adenylate cyclase 8 [K08048; EC 4.6.1.1]
* ADCY9 (100013831): adenylate cyclase 9 [K08049; EC 4.6.1.1]
* ADCY10 (100018346): adenylate cyclase 10, soluble [K11265; EC 4.6.1.1]
* SST (100009770): somatostatin [K05237]
* SSTR1 (100029402): somatostatin receptor 1 [K04217]
* SSTR2 (100028527): somatostatin receptor 2 [K04218]
* SSTR3 (100025457): somatostatin receptor 3 [K04219]
* SSTR5 (100616853): somatostatin receptor 5 [K04221]
* GNAI1 (100013052): G protein subunit alpha i1 [K04630]
* GNAI3 (100030095): G protein subunit alpha i3 [K04630]
* GNAI2 (100032986): G protein subunit alpha i2 [K04630]
* PRKACB (100011211): protein kinase cAMP-activated catalytic subunit beta [K04345; EC 2.7.11.11]
* PRKACA (100026861): protein kinase cAMP-activated catalytic subunit alpha [K04345; EC 2.7.11.11]
* 100032298: cAMP-dependent protein kinase catalytic subunit alpha [K04345; EC 2.7.11.11]
* CREB1 (100014049): cAMP responsive element binding protein 1 [K05870]
* ATF2 (100025939): activating transcription factor 2 [K04450]
* ATF4 (100012224): activating transcription factor 4 [K04374]
* CREB3L2 (100017208): cAMP responsive element binding protein 3 like 2 [K09048]
* CREB3L4 (100020067): cAMP responsive element binding protein 3 like 4 [K09048]
* CREB3L3 (100022547): cAMP responsive element binding protein 3 like 3 [K09048]
* CREB3L1 (100015046): cAMP responsive element binding protein 3 like 1 [K09048]
* CREB3 (103104366): cAMP responsive element binding protein 3 [K09048]
* CREB5 (100032634): cAMP responsive element binding protein 5 [K09047]
* ATF6B (100025603): activating transcription factor 6 beta [K09049]
* EP300 (100028102): E1A binding protein p300 [K04498; EC 2.3.1.48]
* CREBBP (100013876): CREB binding protein [K04498; EC 2.3.1.48]
* POU1F1 (100030334): POU class 1 homeobox 1 [K09363]
* FOS (100018285): Fos proto-oncogene, AP-1 transcription factor subunit [K04379]
* GH1 (554243): growth hormone 1 [K05438]
* GHRL (100024400): ghrelin and obestatin prepropeptide [K05254]
* GHSR (100010258): growth hormone secretagogue receptor [K04284]
* MRAP2 (100018706): melanocortin 2 receptor accessory protein 2 [K25968]
* GNAQ (100011605): G protein subunit alpha q [K04634]
* GNA11 (100009763): G protein subunit alpha 11 [K04635]
* PLCB4 (100033281): phospholipase [K05858; EC 3.1.4.11]
* PLCB1 (100031660): phospholipase [K05858; EC 3.1.4.11]
* PLCB2 (100031869): phospholipase [K05858; EC 3.1.4.11]
* PLCB3 (100031263): phospholipase [K05858; EC 3.1.4.11]
* PRKCA (100024674): protein kinase [K02677; EC 2.7.11.13]
* PRKCB (100013346): protein kinase [K19662; EC 2.7.11.13]
* ITPR1 (100013305): inositol 1,4,5-trisphosphate receptor type 1 [K04958]
* ITPR2 (100010212): inositol 1,4,5-trisphosphate receptor type 2 [K04959]
* ITPR3 (100025596): inositol 1,4,5-trisphosphate receptor type 3 [K04960]
* CACNA1S (100013684): calcium voltage-gated channel subunit alpha1 S [K04857]
* CACNA1C (100021421): calcium voltage-gated channel subunit alpha1 [K04850]
* CACNA1D (100014450): calcium voltage-gated channel subunit alpha1 [K04851]
* CACNA1F (100019531): calcium voltage-gated channel subunit alpha1 F [K04853]
* GHR (554180): growth hormone receptor [K05080]
* JAK2 (100017930): Janus kinase 2 [K04447; EC 2.7.10.2]
* PLCG1 (100032696): phospholipase [K01116; EC 3.1.4.11]
* PLCG2 (100027579): phospholipase [K05859; EC 3.1.4.11]
* SHC1 (100016090): SHC adaptor protein 1 [K06279]
* SHC3 (100024603): SHC adaptor protein 3 [K06279, K17448]
* SHC4 (100031128): SHC adaptor protein 4 [K06279, K17449]
* GRB2 (100022894): growth factor receptor bound protein 2 [K04364]
* SOS1 (100618058): SOS Ras/Rac guanine nucleotide exchange factor 1 [K03099]
* SOS2 (100029256): SOS Ras/Rho guanine nucleotide exchange factor 2 [K03099]
* HRAS (100032921): HRas proto-oncogene, GTPase [K02833]
* KRAS (554186): KRAS proto-oncogene, GTPase [K07827]
* NRAS (554197): neuroblastoma RAS viral oncogene homolog [K07828]
* 100022523: GTPase NRas-like [K07828]
* RAF1 (100015410): Raf-1 proto-oncogene, serine/threonine kinase [K04366; EC 2.7.11.1]
* MAP2K1 (100018410): mitogen-activated protein kinase kinase 1 [K04368; EC 2.7.12.2]
* MAP2K2 (100018044): mitogen-activated protein kinase kinase 2 [K04369; EC 2.7.12.2]
* MAPK1 (100028096): mitogen-activated protein kinase 1 [K04371; EC 2.7.11.24]
* MAPK3 (100012916): mitogen-activated protein kinase 3 [K04371; EC 2.7.11.24]
* STAT1 (100028917): signal transducer and activator of transcription 1 [K11220]
* STAT3 (100011382): signal transducer and activator of transcription 3 [K04692]
* STAT5A (100012174): signal transducer and activator of transcription 5A [K11223]
* STAT5B (100011470): signal transducer and activator of transcription 5B [K11224]
* IRS1 (100021838): insulin receptor substrate 1 [K16172]
* IRS4 (100025395): insulin receptor substrate 4 [K07187]
* IRS2 (100023831): insulin receptor substrate 2 [K07187]
* 103100498: insulin receptor substrate 1-B-like [K17445]
* PIK3R1 (100019317): phosphoinositide-3-kinase regulatory subunit 1 [K02649]
* PIK3R2 (100032726): phosphoinositide-3-kinase regulatory subunit 2 [K02649]
* PIK3R3 (100616957): phosphoinositide-3-kinase regulatory subunit 3 [K02649]
* PIK3CA (100010412): phosphatidylinositol-4,5-bisphosphate 3-kinase catalytic subunit alpha [K00922; EC 2.7.1.153]
* PIK3CB (100017332): phosphatidylinositol-4,5-bisphosphate 3-kinase catalytic subunit beta [K00922; EC 2.7.1.153]
* PIK3CD (100024769): phosphatidylinositol-4,5-bisphosphate 3-kinase catalytic subunit delta [K00922; EC 2.7.1.153]
* AKT2 (100014564): AKT serine/threonine kinase 2 [K04456; EC 2.7.11.1]
* AKT1 (100019947): AKT serine/threonine kinase 1 [K04456; EC 2.7.11.1]
* AKT3 (100027373): AKT serine/threonine kinase 3 [K04456; EC 2.7.11.1]
* MTOR (100619675): mechanistic target of rapamycin [K07203; EC 2.7.11.1]
* GSK3B (100012447): glycogen synthase kinase 3 beta [K03083; EC 2.7.11.26]
* IGF1 (100021295): insulin like growth factor 1 [K05459]
* JUNB (100009986): JunB proto-oncogene, AP-1 transcription factor subunit [K09028]
* 100616780: suppressor of cytokine signaling 1-like [K04694]
* SOCS2 (100011895): suppressor of cytokine signaling 2 [K04695]
* SOCS3 (100026656): suppressor of cytokine signaling 3 [K04696]
* IGFALS (100011409): insulin like growth factor binding protein acid labile subunit [K17256]
* IGFBP3 (100618843): insulin like growth factor binding protein 3 [K10138]
* PTK2 (100027188): protein tyrosine kinase 2 [K05725; EC 2.7.10.2]
* CRK (100012317): CRK proto-oncogene, adaptor protein [K04438]
* CRKL (100015312): CRK like proto-oncogene, adaptor protein [K04438]
* MAP3K1 (100032065): mitogen-activated protein kinase kinase kinase 1 [K04416; EC 2.7.11.25]
* MAP2K3 (100016872): mitogen-activated protein kinase kinase 3 [K04432; EC 2.7.12.2]
* MAP2K4 (100019828): mitogen-activated protein kinase kinase 4 [K04430; EC 2.7.12.2]
* MAP2K6 (100029049): mitogen-activated protein kinase kinase 6 [K04433; EC 2.7.12.2]
* MAPK9 (100028089): mitogen-activated protein kinase 9 [K04440; EC 2.7.11.24]
* MAPK10 (100618895): mitogen-activated protein kinase 10 [K04440; EC 2.7.11.24]
* MAPK12 (100010279): mitogen-activated protein kinase 12 [K04441; EC 2.7.11.24]
* MAPK11 (100010891): mitogen-activated protein kinase 11 [K04441; EC 2.7.11.24]
* MAPK14 (100026324): mitogen-activated protein kinase 14 [K04441; EC 2.7.11.24]
* MAPK13 (100028821): mitogen-activated protein kinase 13 [K04441; EC 2.7.11.24]

[Compounds on the reference map, across all species]
Calcium cation; Diacylglycerol; 3',5'-Cyclic AMP; D-myo-Inositol 1,4,5-trisphosphate

The pathway described above: Growth hormone synthesis, secretion and action - Monodelphis domestica (gray short-tailed opossum)
KEGG pathway mdo04935
Class: Organismal Systems > Endocrine system

Growth hormone (GH) is a peptide hormone secreted from the anterior pituitary and plays a critical role in cell growth, development, and metabolism throughout the body. GH secretion occurs episodically and is primarily under the control of two hypothalamic neuroendocrine hormones: GH-releasing hormone (GHRH), which stimulates GH secretion, and somatostatin, which inhibits GH secretion. GHRH interacts with a G protein-coupled receptor (GHRHR) in somatotroph cells to activate the cAMP signaling pathway, which leads to increased GH mRNA transcription and release. Once released into the circulation, GH binds to cell-surface GHR in target tissues such as liver, muscle, bone, and adipose tissue. Binding leads to activation of JAK2 that in turn triggers an array of signaling cascade including Raf-MEK-ERK, PI3K-Akt, and STAT5. ERK, Akt, and STAT5 all promote growth via the synthesis and secretion of IGF-1.

[Related pathways]
* MAPK signaling pathway; Calcium signaling pathway; cAMP signaling pathway; JAK-STAT signaling pathway
